Organism: Lawsonibacter faecis. Proteins placed by automatic annotation (unreviewed entries).

Sub-pathway: sirohydrochlorin from precorrin-2
Step 1 of 1: precorrin-2 dehydrogenase (EC 1.3.1.76); glutamyl-tRNA reductase (EC 1.2.1.70). Genes: hemA (H8S62_16750, A0A8J6M8Y2)
  precorrin-2 + NAD(+) = sirohydrochlorin + NADH + 2 H(+) [RHEA:15613]
  (S)-4-amino-5-oxopentanoate + tRNA(Glu) + NADP(+) = L-glutamyl-tRNA(Glu) + NADPH + H(+) [RHEA:12344]

Pathway: siroheme biosynthesis (porphyrin-containing compound metabolism) in Lawsonibacter faecis.
